Pentose phosphate pathway in Pseudarthrobacter siccitolerans

Class: Carbohydrate degradation. Proteins placed by automatic annotation (unreviewed entries).

Sub-pathway: D-glyceraldehyde 3-phosphate and beta-D-fructose 6-phosphate from D-ribose 5-phosphate and D-xylulose 5-phosphate (non-oxidative stage)
Step 2 of 3: transaldolase (EC 2.2.1.2). Genes: tal (ARTSIC4J27_2376, A0A024H335)
  D-sedoheptulose 7-phosphate + D-glyceraldehyde 3-phosphate = D-erythrose 4-phosphate + beta-D-fructose 6-phosphate [RHEA:17053]

Sub-pathway: D-ribulose 5-phosphate from D-glucose 6-phosphate (oxidative stage)
Step 1 of 3: glucose-6-phosphate dehydrogenase (NADP(+)) (EC 1.1.1.49); glucose-6-phosphate dehydrogenase [NAD(P)(+)] (EC 1.1.1.363). Genes: zwf (ARTSIC4J27_1706, A0A024H1V8), zwf (ARTSIC4J27_2378, A0A024H2K4)
  D-glucose 6-phosphate + NADP(+) = 6-phospho-D-glucono-1,5-lactone + NADPH + H(+) [RHEA:15841]
Step 2 of 3: 6-phosphogluconolactonase (EC 3.1.1.31). Genes: pgl (ARTSIC4J27_2381, A0A024H3H3)
  6-phospho-D-glucono-1,5-lactone + H2O = 6-phospho-D-gluconate + H(+) [RHEA:12556]
Step 3 of 3: phosphogluconate dehydrogenase (NADP(+)-dependent, decarboxylating) (EC 1.1.1.44). Genes: gnd (ARTSIC4J27_1742, A0A024H1Z2)
  6-phospho-D-gluconate + NADP(+) = D-ribulose 5-phosphate + CO2 + NADPH [RHEA:10116]
